Galactose metabolism in Listeria rocourtiae FSL F6 920
Subsystem of EMBL GEMs Listeria rocourtiae FSL F6 920, a genome-scale metabolic model of Listeria rocourtiae FSL F6 920. It holds 6 reactions and 4 genes.
The model file names no subsystems; reactions are grouped by the subsystem or pathway that their identifiers have in BiGG, VMH, KEGG or MetaCyc, so a group may be only a fragment of its pathway.

1. 6-phospho-beta-galactosidase (6PGALSZ)
   H2O + Lactose-6-phosphate => D-Glucose + D-Galactose 6-phosphate  (cytosol)
   Genes: WP_036070367.1

2. Galactose-6-phosphate isomerase (GAL6PI)
   D-Galactose 6-phosphate <=> D-Tagatose 6-phosphate  (cytosol)

3. Galactose 1 phosphate uridylyltransferase (GALT), EC 2.7.7.64
   Alpha-D-Galactose 1-phosphate + H+ + UTP <=> Diphosphate + UDPgalactose  (cytosol)
   Genes: WP_051994009.1

4. Raffinose galactohydrolase (RAFGH), EC 3.2.1.22
   H2O + Raffinose => D-Galactose + Sucrose  (cytosol)
   Genes: WP_036073099.1

5. Beta-glucuronidase (tryptophanyl) (GLCAASE3)
   H2O + Tryptophanyl-beta-D-glucuronide => D-Glucuronate + H+ + L-Tryptophan  (cytosol)
   Genes: WP_036074216.1

6. Glucuronosyltransferase (tryptophanyl) (GLCURT)
   L-Tryptophan + UDP-D-glucuronate <=> UDP + Tryptophanyl-beta-D-glucuronide  (cytosol)